# Mismatch repair - Polaribacter pectinis
KEGG pathway ppec03430
Organism: Polaribacter pectinis (Prokaryotes > Bacteria > Bacteroidota > Polaribacter)
Projected from a reference pathway through KEGG orthologs, so not all of it need apply to this organism.
Only part of this genome's gene assignments is listed here.
Class: Genetic Information Processing > Replication and repair

Genes:
ligA (H9W90_06675): NAD-dependent DNA ligase LigA [K01972; EC 6.5.1.2]
dnaE (H9W90_00175): DNA polymerase III subunit alpha [K02337; EC 2.7.7.7]
dnaN (H9W90_02520): DNA polymerase III subunit beta [K02338; EC 2.7.7.7]
holA (H9W90_05795): DNA polymerase III subunit delta [K02340; EC 2.7.7.7]
H9W90_11680: DNA polymerase III subunit delta' [K02341; EC 2.7.7.7]
H9W90_01940: 3'-5' exonuclease [K02342; EC 2.7.7.7]
H9W90_03620: ribonuclease H-like domain-containing protein [K02342; EC 2.7.7.7]
H9W90_09355: GIY-YIG nuclease family protein [K02342; EC 2.7.7.7]
dnaX (H9W90_06110): DNA polymerase III subunit gamma/tau [K02343; EC 2.7.7.7]
ssb (H9W90_12315): single-strand DNA-binding protein [K03111]
ssb (H9W90_14835): single-strand DNA-binding protein [K03111]
mutS (H9W90_12785): DNA mismatch repair protein MutS [K03555]
mutL (H9W90_03435): DNA mismatch repair protein MutL [K03572]
H9W90_04990: UvrD-helicase domain-containing protein [K03657; EC 5.6.2.4]
H9W90_11995: DNA adenine methylase [K06223; EC 2.1.1.72]
H9W90_05265: DNA mismatch repair protein MutS [K07456]
recJ (H9W90_11370): single-stranded-DNA-specific exonuclease [K07462; EC 3.1.-.-]
